Ubiquitin mediated proteolysis - Aegilops tauschii (wheat D)
KEGG pathway ats04120
Organism: Aegilops tauschii (wheat D) (Eukaryotes > Plants > Monocots > Grass family)
Derived from the reference map by orthology, which does not show that the pathway is active here.
Class: Genetic Information Processing > Folding, sorting and degradation

Genes
  109747268: polyubiquitin-A isoform X1 [K08770]
  109733362: polyubiquitin-B-like [K08770]
  109777755: ubiquitin-like [K02927]
  109776077: ubiquitin-like [K02927]
  109760330: ubiquitin-like [K02927]
  109785874: ubiquitin-like [K02927]
  109785875: ubiquitin-like [K02927]
  109785876: ubiquitin-like [K02927]
  109745764: ubiquitin-like [K02927]
  109758476: ubiquitin-like [K02927]
  109735885: ubiquitin-like [K02927]
  109747021: ubiquitin-like [K02927]
  109747022: ubiquitin-like [K02927]
  109747025: ubiquitin-like [K02927]
  109763603: ubiquitin-like [K02927]
  109771507: ubiquitin-like [K02927]
  109774320: ubiquitin-60S ribosomal protein L40-2 [K02927]
  109736294: ubiquitin-like [K02927]
  109736296: ubiquitin-like [K02927]
  109774013: ubiquitin-60S ribosomal protein L40-2 [K02927]
  109773580: ubiquitin-like [K02927]
  109777673: ubiquitin-like [K02927]
  109785737: ubiquitin-40S ribosomal protein S27a [K02977]
  109751331: ubiquitin-40S ribosomal protein S27a-2-like [K02977]
  109751332: ubiquitin-40S ribosomal protein S27a-like [K02977]
  109756238: ubiquitin-activating enzyme E1 3-like [K03178; EC 6.2.1.45]
  109748406: ubiquitin-activating enzyme E1 3 isoform X1 [K03178; EC 6.2.1.45]
  109769586: ubiquitin-activating enzyme E1 2 [K03178; EC 6.2.1.45]
  109736459: ubiquitin-activating enzyme E1 2-like [K03178; EC 6.2.1.45]
  109740445: SUMO-activating enzyme subunit 1A-like [K10684; EC 6.2.1.45]
  109779518: SUMO-activating enzyme subunit 1A-like [K10684; EC 6.2.1.45]
  109744970: SUMO-activating enzyme subunit 2 [K10685; EC 6.2.1.45]
  109786876: NEDD8-activating enzyme E1 catalytic subunit [K10686; EC 6.2.1.64]
  109777445: ubiquitin-conjugating enzyme E2 2-like [K10573; EC 2.3.2.23]
  109759418: ubiquitin-conjugating enzyme E2 2 [K10573; EC 2.3.2.23]
  109771649: ubiquitin-conjugating enzyme E2 2 [K10573; EC 2.3.2.23]
  109741596: ubiquitin-conjugating enzyme E2 2 [K10573; EC 2.3.2.23]
  109777407: ubiquitin-conjugating enzyme E2 20-like [K06688; EC 2.3.2.23]
  109739350: ubiquitin-conjugating enzyme E2 28-like [K06689; EC 2.3.2.23]
  109762359: ubiquitin-conjugating enzyme E2-17 kDa-like [K06689; EC 2.3.2.23]
  109753556: ubiquitin-conjugating enzyme E2 28-like isoform X1 [K06689; EC 2.3.2.23]
  109748341: ubiquitin-conjugating enzyme E2-17 kDa-like [K06689; EC 2.3.2.23]
  109761505: ubiquitin-conjugating enzyme E2 28 [K06689; EC 2.3.2.23]
  109763406: ubiquitin-conjugating enzyme E2 28-like [K06689; EC 2.3.2.23]
  109754712: ubiquitin-conjugating enzyme E2 28-like [K06689; EC 2.3.2.23]
  109783496: ubiquitin-conjugating enzyme E2 28-like [K06689; EC 2.3.2.23]
  109770392: ubiquitin-conjugating enzyme E2 5A [K06689; EC 2.3.2.23]
  109735650: uncharacterized protein LOC109735650 [K06689; EC 2.3.2.23]
  109748787: constitutive photomorphogenesis protein 10-like [K20217; EC 2.3.2.23]
  109751490: ubiquitin-conjugating enzyme E2 7 [K10575; EC 2.3.2.23]
  109768753: ubiquitin-conjugating enzyme E2 7-like [K10575; EC 2.3.2.23]
  109775803: ubiquitin-conjugating enzyme E2 7-like [K10575; EC 2.3.2.23]
  109734743: ubiquitin-conjugating enzyme E2 4-like [K10576; EC 2.3.2.23]
  109766320: ubiquitin-conjugating enzyme E2-23 kDa [K10576; EC 2.3.2.23]
  109783678: ubiquitin-conjugating enzyme E2 4-like [K10576; EC 2.3.2.23]
  109775756: ubiquitin-conjugating enzyme E2 4-like [K10576; EC 2.3.2.23]
  109736997: ubiquitin-conjugating enzyme E2 5-like isoform X1 [K10576; EC 2.3.2.23]
  109776961: SUMO-conjugating enzyme SCE1 [K10577]
  109774475: SUMO-conjugating enzyme SCE1-like [K10577]
  109782044: SUMO-conjugating enzyme SCE1-like isoform X1 [K10577]
  109757140: ubiquitin-conjugating enzyme E2-18 kDa-like [K10577]
  109742832: ubiquitin-conjugating enzyme E2 32 [K10578; EC 2.3.2.23]
  109784948: ubiquitin-conjugating enzyme E2 34-like [K04554; EC 2.3.2.23]
  109769979: ubiquitin-conjugating enzyme E2 27 [K04649; EC 2.3.2.23]
  109773477: NEDD8-conjugating enzyme Ubc12-like isoform X1 [K10579; EC 2.3.2.34]
  109735935: NEDD8-conjugating enzyme Ubc12-like [K10579; EC 2.3.2.34]
  109782572: ubiquitin-conjugating enzyme E2 36-like [K10580; EC 2.3.2.23]
  109787298: ubiquitin-conjugating enzyme E2 36-like isoform X1 [K10580; EC 2.3.2.23]
  109734003: ubiquitin-conjugating enzyme E2 36 [K10580; EC 2.3.2.23]
  109739120: probable ubiquitin-conjugating enzyme E2 25 isoform X1 [K10581; EC 2.3.2.24]
  109776213: putative ubiquitin-conjugating enzyme E2 38 isoform X1 [K10581; EC 2.3.2.24]
  109776215: putative ubiquitin-conjugating enzyme E2 38 isoform X1 [K10581; EC 2.3.2.24]
  109776715: probable ubiquitin-conjugating enzyme E2 23 isoform X1 [K10581; EC 2.3.2.24]
  109739038: putative ubiquitin-conjugating enzyme E2 38 [K10581; EC 2.3.2.24]
  109749680: probable ubiquitin-conjugating enzyme E2 23 [K10581; EC 2.3.2.24]
  109760591: probable ubiquitin-conjugating enzyme E2 23 [K10581; EC 2.3.2.24]
  109760592: probable ubiquitin-conjugating enzyme E2 23 [K10581; EC 2.3.2.24]
  109768423: putative ubiquitin-conjugating enzyme E2 38 [K10581; EC 2.3.2.24]
  109773380: probable ubiquitin-conjugating enzyme E2 23 [K10581; EC 2.3.2.24]
  109753429: probable ubiquitin-conjugating enzyme E2 23 [K10581; EC 2.3.2.24]
  109748786: probable ubiquitin-conjugating enzyme E2 23 [K10581; EC 2.3.2.24]
  109746297: probable ubiquitin-conjugating enzyme E2 24 isoform X1 [K10581; EC 2.3.2.24]
  109751578: putative ubiquitin-conjugating enzyme E2 38 [K10581; EC 2.3.2.24]
  109751580: probable ubiquitin-conjugating enzyme E2 25 [K10581; EC 2.3.2.24]
  109733100: probable ubiquitin-conjugating enzyme E2 23 [K10581; EC 2.3.2.24]
  109787010: probable ubiquitin-conjugating enzyme E2 23 [K10581; EC 2.3.2.24]
  109786599: probable ubiquitin-conjugating enzyme E2 23 [K10581; EC 2.3.2.24]
  109780160: putative ubiquitin-conjugating enzyme E2 38 [K10581; EC 2.3.2.24]
  109781765: ubiquitin-conjugating enzyme E2 22-like [K10583; EC 2.3.2.23]
  109766457: ubiquitin-conjugating enzyme E2 22-like isoform X1 [K10583; EC 2.3.2.23]
  109771778: ubiquitin-conjugating enzyme E2 22-like [K10583; EC 2.3.2.23]
  109762224: probable ubiquitin-conjugating enzyme E2 18 [K10688; EC 2.3.2.23, 2.3.2.25]
  109759242: ubiquitin-conjugating enzyme 15 [K10688; EC 2.3.2.23, 2.3.2.25]
  109761933: E3 ubiquitin-protein ligase UPL7 [K10588; EC 2.3.2.26]
  109751036: E3 ubiquitin-protein ligase UPL6 isoform X1 [K10589; EC 2.3.2.26]
  109762352: E3 ubiquitin-protein ligase UPL4 [K10590; EC 2.3.2.26]
  109755691: E3 ubiquitin-protein ligase UPL4-like [K10590; EC 2.3.2.26]
  109756753: E3 ubiquitin-protein ligase UPL3-like [K10590; EC 2.3.2.26]
  109768712: E3 ubiquitin-protein ligase UPL4-like [K10590; EC 2.3.2.26]
  109778849: E3 ubiquitin-protein ligase UPL3-like [K10590; EC 2.3.2.26]
  109768956: E3 ubiquitin-protein ligase UPL1-like [K10592; EC 2.3.2.26]
  109782420: probable ubiquitin conjugation factor E4 [K10597; EC 2.3.2.27]
  109757815: E3 ubiquitin-protein ligase CHIP-like isoform X1 [K09561; EC 2.3.2.27]
  109742246: E3 ubiquitin-protein ligase CHIP [K09561; EC 2.3.2.27]
  109762292: peptidyl-prolyl cis-trans isomerase CYP65 [K10598; EC 5.2.1.8]
  109755429: pre-mRNA-processing factor 19-like [K10599; EC 2.3.2.27]
  109771913: pre-mRNA-processing factor 19 isoform X1 [K10599; EC 2.3.2.27]
  109738396: E3 ubiquitin-protein ligase SINA-like 10 [K04506; EC 2.3.2.27]
  109744345: putative E3 ubiquitin-protein ligase SINA-like 6 [K04506; EC 2.3.2.27]
  109777789: putative E3 ubiquitin-protein ligase SINA-like 6 [K04506; EC 2.3.2.27]
  109739124: putative E3 ubiquitin-protein ligase SINA-like 6 [K04506; EC 2.3.2.27]
  109739125: E3 ubiquitin-protein ligase SINA-like 10 [K04506; EC 2.3.2.27]
  109739659: putative E3 ubiquitin-protein ligase SINA-like 6 [K04506; EC 2.3.2.27]
  109738362: putative E3 ubiquitin-protein ligase SINA-like 6 [K04506; EC 2.3.2.27]
  109738932: E3 ubiquitin-protein ligase SINA-like 7 [K04506; EC 2.3.2.27]
  109783182: putative E3 ubiquitin-protein ligase SINA-like 6 [K04506; EC 2.3.2.27]
  109764721: putative E3 ubiquitin-protein ligase SINA-like 6 [K04506; EC 2.3.2.27]
  109759833: E3 ubiquitin-protein ligase Siah2-like [K04506; EC 2.3.2.27]
  109760920: E3 ubiquitin-protein ligase SINA-like 4 [K04506; EC 2.3.2.27]
  109771721: putative E3 ubiquitin-protein ligase SINA-like 6 [K04506; EC 2.3.2.27]
  109787006: putative E3 ubiquitin-protein ligase SINA-like 6 [K04506; EC 2.3.2.27]
  109787007: putative E3 ubiquitin-protein ligase SINA-like 6 [K04506; EC 2.3.2.27]
  109761406: E3 ubiquitin-protein ligase SINA-like 3 [K04506; EC 2.3.2.27]
  109763384: putative E3 ubiquitin-protein ligase SINA-like 6 isoform X1 [K04506; EC 2.3.2.27]
  109755682: putative E3 ubiquitin-protein ligase SINA-like 6 [K04506; EC 2.3.2.27]
  109766818: E3 ubiquitin-protein ligase SINAT2-like [K04506; EC 2.3.2.27]
  109770495: E3 ubiquitin-protein ligase SINA-like 4 [K04506; EC 2.3.2.27]
  109786317: E3 ubiquitin-protein ligase SINA-like 11 isoform X1 [K04506; EC 2.3.2.27]
  109787387: E3 ubiquitin-protein ligase SINAT5-like [K04506; EC 2.3.2.27]
  109783186: putative E3 ubiquitin-protein ligase SINA-like 6 [K04506; EC 2.3.2.27]
  109742739: E3 ubiquitin-protein ligase SINA-like 3 [K04506; EC 2.3.2.27]
  109760669: putative E3 ubiquitin-protein ligase SINA-like 6 [K04506; EC 2.3.2.27]
  109762607: E3 ubiquitin-protein ligase SINA-like 10 [K04506; EC 2.3.2.27]
  109757174: E3 ubiquitin-protein ligase SINA-like 5 [K04506; EC 2.3.2.27]
  109763722: E3 ubiquitin-protein ligase SINAT5-like [K04506; EC 2.3.2.27]
  109735998: E3 ubiquitin-protein ligase SINAT5-like [K04506; EC 2.3.2.27]
  109760680: putative E3 ubiquitin-protein ligase SINA-like 6 [K04506; EC 2.3.2.27]
  109786253: putative E3 ubiquitin-protein ligase SINA-like 6 [K04506; EC 2.3.2.27]
  109756749: E3 ubiquitin-protein ligase SINA-like 2 [K04506; EC 2.3.2.27]
  109756650: uncharacterized protein LOC109756650 [K04506; EC 2.3.2.27]
  109738397: E3 ubiquitin-protein ligase SINA-like 10 [K04506; EC 2.3.2.27]
  109755340: uncharacterized protein LOC109755340 [K04506; EC 2.3.2.27]
  109766443: E3 ubiquitin-protein ligase SINAT5-like [K04506; EC 2.3.2.27]
  109785984: E3 ubiquitin-protein ligase COP1 [K10143; EC 2.3.2.27]
  109763053: WD repeat-containing protein RUP2-like [K10143; EC 2.3.2.27]
  109748438: E3 ubiquitin-protein ligase MIEL1-like [K10144; EC 2.3.2.27]
  109759598: E3 ubiquitin-protein ligase MIEL1-like [K10144; EC 2.3.2.27]
  109737002: E3 ubiquitin-protein ligase MIEL1-like [K10144; EC 2.3.2.27]
  109759190: E3 ubiquitin-protein ligase MIEL1-like isoform X1 [K10144; EC 2.3.2.27]
  109786247: E4 SUMO-protein ligase PIAL2-like [K04706; EC 2.3.2.-]
  109757290: ERAD-associated E3 ubiquitin-protein ligase HRD1-like [K10601; EC 2.3.2.27]
  109752136: ERAD-associated E3 ubiquitin-protein ligase HRD1-like [K10601; EC 2.3.2.27]
  109732810: E3 ubiquitin-protein ligase FANCL [K10606; EC 2.3.2.27]
  109777151: E3 ubiquitin-protein ligase RBX1-like [K03868; EC 2.3.2.32]
  109737146: RING-box protein 1-like [K03868; EC 2.3.2.32]
  109765974: cullin-1 isoform X1 [K03347]
  109738966: cullin-1-like [K03347]
  109741013: SKP1-like protein 4 [K03094]
  109738030: SKP1-like protein 1A [K03094]
  109777844: SKP1-like protein 1B [K03094]
  109777845: SKP1-like protein 1A [K03094]
  109777916: SKP1-like protein 1A isoform X1 [K03094]
  109739276: SKP1-like protein 4 [K03094]
  109739861: SKP1-like protein 1A [K03094]
  109739863: SKP1-like protein 1A [K03094]
  109738826: SKP1-like protein 1A isoform X1 [K03094]
  109780380: SKP1-like protein 11 [K03094]
  109757294: SKP1-like protein 1A [K03094]
  109778508: SKP1-like protein 4 [K03094]
  109765502: SKP1-like protein 1A [K03094]
  109765503: SKP1-like protein 1A isoform X1 [K03094]
  109765504: SKP1-like protein 1A [K03094]
  109786254: SKP1-like protein 1B [K03094]
  109747449: SKP1-like protein 4 [K03094]
  109784277: SKP1-like protein 1B [K03094]
  109765505: SKP1-like protein 1A [K03094]
  109765506: SKP1-like protein 1A [K03094]
  109768388: SKP1-like protein 1B [K03094]
  109778923: SKP1-like protein 1A [K03094]
  109783394: SKP1-like protein 4 [K03094]
  109779096: SKP1-like protein 1B isoform X1 [K03094]
  109767932: SKP1-like protein 1A [K03094]
  109767474: SKP1-like protein 1B [K03094]
  109765120: SKP1-like protein 1A [K03094]
  109773898: SKP1-like protein 1A [K03094]
  109731751: SKP1-like protein 1B [K03094]
  109731752: SKP1-like protein 1B isoform X1 [K03094]
  109772398: SKP1-like protein 4 [K03094]
  109736328: SKP1-like protein 1B isoform X1 [K03094]
  109736331: SKP1-like protein 1B [K03094]
  109736344: SKP1-like protein 1A [K03094]
  109745567: SKP1-like protein 11 [K03094]
  109741575: SKP1-like protein 13 [K03094]
  109743063: F-box protein SKP2A-like [K03875]
  109741353: F-box protein SKP2A-like [K03875]
  109757795: elongin-C [K03872]
  109734333: ubiquitin [K03873]
  109778109: cullin-3A-like [K03869]
  109775726: cullin-3A-like [K03869]
  109754933: cullin-3B-like [K03869]
  109764931: cullin-4 [K10609]
  109764431: DNA damage-binding protein 1 [K10610]
  109776954: DNA damage-binding protein 2 [K10140]
  109734601: DNA excision repair protein ERCC-8-like isoform X1 [K10570]
  109738707: light-mediated development protein DET1-like isoform X1 [K10571]
  109752128: light-mediated development protein DET1-like isoform X1 [K10571]
  109785069: anaphase-promoting complex subunit 11 [K03358]
  109784255: anaphase-promoting complex subunit 11-like [K03358]
  109758023: anaphase-promoting complex subunit 2 [K03349]
  109777382: cell division cycle 20.2, cofactor of APC complex-like [K03363]
  109741623: cell division cycle 20.2, cofactor of APC complex-like [K03363]
  109760510: cell division cycle 20.2, cofactor of APC complex-like [K03363]
  109731941: cell division cycle 20.2, cofactor of APC complex-like [K03363]
  109776994: protein FIZZY-RELATED 2-like [K03364]
  109784617: protein FIZZY-RELATED 3 [K03364]
  109753992: anaphase-promoting complex subunit 1 [K03348]
  109770337: cell division cycle protein 27 homolog B isoform X1 [K03350]
  109774781: anaphase-promoting complex subunit 4 isoform X1 [K03351]
  109754398: anaphase-promoting complex subunit 5 [K03352]
  109784551: anaphase-promoting complex subunit 6 [K03353]
  109760615: anaphase-promoting complex subunit 7 [K03354]
  109780683: anaphase-promoting complex subunit 8 [K03355]
  109777498: anaphase-promoting complex subunit 10-like [K03357]
  109740271: anaphase-promoting complex subunit 10 isoform X1 [K03357]
  109748805: anaphase-promoting complex subunit 10-like [K03357]
  109768628: anaphase-promoting complex subunit 10-like [K03357]
  109778234: anaphase-promoting complex subunit 10-like [K03357]
  109747239: anaphase-promoting complex subunit 10-like [K03357]
  109784920: anaphase-promoting complex subunit 10-like [K03357]
  109774604: anaphase-promoting complex subunit 10-like [K03357]
  109775788: anaphase-promoting complex subunit 10-like [K03357]
  109771117: anaphase-promoting complex subunit 10-like [K03357]
  109761775: anaphase-promoting complex subunit 10-like [K03357]
  109774343: anaphase-promoting complex subunit 10-like [K03357]
  109734147: anaphase-promoting complex subunit 10-like [K03357]
  109773538: anaphase-promoting complex subunit 13 isoform X1 [K12456]
